Regulon: Cc02_g37380 targets
Species: Coffea canephora
Database: PlantRegMap
Method: promoter scan with the factor's binding motif, no further support

Genes with the motif in their promoter (273):
Cc09_g04510, Cc06_g09690, Cc02_g39720, Cc04_g01040, Cc10_g06170, Cc02_g33620, Cc02_g13660, Cc06_g09990, Cc08_g03730, Cc00_g00280, Cc00_g03070, Cc07_g05120, Cc01_g08590, Cc02_g24500, Cc07_g18870, Cc10_g01540, Cc08_g09170, Cc06_g12370, Cc06_g14410, Cc09_g10360, Cc11_g00500, Cc02_g02640, Cc05_g02480, Cc07_g05010, Cc00_g06380,
Cc00_g02630, Cc04_g12470, Cc03_g07930, Cc05_g07490, Cc06_g06050, Cc06_g01510, Cc09_g02770, Cc11_g03560, Cc03_g05860, Cc07_g01790, Cc11_g15500, Cc04_g09580, Cc02_g21540, Cc09_g04110, Cc02_g38020, Cc00_g30820, Cc09_g09710, Cc10_g04420, Cc07_g13210, Cc07_g11280, Cc05_g15650, Cc02_g33740, Cc05_g12790, Cc10_g02300, Cc01_g17260,
Cc01_g02160, Cc01_g05820, Cc10_g09460, Cc11_g15320, Cc00_g04160, Cc06_g05720, Cc05_g03070, Cc05_g13640, Cc01_g04670, Cc09_g00500, Cc01_g03820, Cc05_g13950, Cc01_g16820, Cc04_g05370, Cc04_g02370, Cc04_g09620, Cc02_g16190, Cc06_g02510, Cc05_g00020, Cc05_g07840, Cc11_g06810, Cc03_g10580, Cc04_g02110, Cc00_g07870, Cc02_g09850,
Cc04_g03700, Cc07_g20900, Cc04_g11600, Cc11_g06700, Cc05_g15240, Cc10_g03370, Cc05_g01470, Cc10_g07180, Cc00_g35460, Cc05_g16010, Cc08_g07030, Cc06_g02880, Cc00_g07670, Cc00_g10680, Cc02_g20680, Cc00_g06240, Cc09_g07450, Cc11_g12980, Cc06_g07580, Cc06_g14230, Cc00_g20660, Cc00_g32370, Cc02_g25420, Cc00_g05450, Cc04_g15670,
Cc04_g09360, Cc10_g13190, Cc00_g23340, Cc02_g14820, Cc01_g18580, Cc07_g19870, Cc03_g01900, Cc02_g21000, Cc11_g06820, Cc03_g01600, Cc05_g14710, Cc00_g10230, Cc06_g15910, Cc01_g09780, Cc09_g03070, Cc09_g05690, Cc05_g09890, Cc06_g19510, Cc04_g01750, Cc11_g08420, Cc02_g11490, Cc00_g27210, Cc02_g01230, Cc04_g09570, Cc02_g19920,
Cc07_g06940, Cc02_g07980, Cc05_g12740, Cc04_g02860, Cc04_g13650, Cc11_g06520, Cc05_g03250, Cc11_g12920, Cc03_g00670, Cc07_g01840, Cc00_g25730, Cc05_g05100, Cc04_g05880, Cc02_g33730, Cc09_g05470, Cc02_g15750, Cc02_g14550, Cc03_g05010, Cc01_g02070, Cc02_g35920, Cc00_g02470, Cc00_g23690, Cc01_g02060, Cc04_g08900, Cc09_g02460,
Cc04_g01700, Cc11_g11340, Cc05_g09580, Cc02_g27910, Cc02_g32470, Cc06_g23210, Cc02_g27970, Cc01_g18830, Cc00_g14020, Cc10_g00280, Cc02_g24130, Cc02_g28160, Cc07_g08610, Cc03_g15770, Cc09_g10330, Cc09_g06490, Cc03_g09260, Cc06_g06090, Cc03_g15340, Cc10_g12140, Cc06_g08210, Cc03_g11500, Cc04_g11040, Cc11_g14930, Cc08_g16980,
Cc10_g12060, Cc01_g12760, Cc10_g14830, Cc05_g13120, Cc02_g34030, Cc06_g22300, Cc01_g10990, Cc07_g05690, Cc06_g21130, Cc02_g31140, Cc08_g13000, Cc02_g21280, Cc04_g16680, Cc11_g07790, Cc08_g00750, Cc01_g18780, Cc02_g39160, Cc02_g31360, Cc10_g10260, Cc09_g06250, Cc01_g02460, Cc11_g11780, Cc00_g26820, Cc00_g19400, Cc10_g08450,
Cc06_g15620, Cc05_g09500, Cc00_g04890, Cc04_g07290, Cc02_g39770, Cc04_g00670, Cc08_g12870, Cc10_g06250, Cc04_g04010, Cc07_g06010, Cc02_g24370, Cc06_g08740, Cc01_g11450, Cc11_g00860, Cc04_g02990, Cc01_g00110, Cc00_g03290, Cc03_g09380, Cc07_g14030, Cc00_g13180, Cc08_g16390, Cc08_g09500, Cc00_g02410, Cc02_g04410, Cc06_g13120,
Cc07_g04350, Cc02_g13700, Cc04_g12430, Cc01_g11940, Cc03_g07400, Cc09_g09380, Cc00_g22070, Cc08_g10590, Cc06_g14940, Cc00_g15060, Cc06_g14370, Cc02_g35230, Cc03_g09600, Cc00_g17490, Cc00_g10270, Cc04_g05110, Cc10_g12380, Cc01_g18870, Cc00_g04370, Cc10_g06160, Cc00_g14500, Cc11_g15980, Cc05_g13360, Cc05_g06520, Cc01_g16810,
Cc06_g10530, Cc11_g06900, Cc10_g06270, Cc03_g05530, Cc07_g02160, Cc07_g08090, Cc08_g05880, Cc07_g14580, Cc08_g09930, Cc03_g12070, Cc05_g05520, Cc05_g13320, Cc08_g12580, Cc03_g15190, Cc11_g06360, Cc05_g06740, Cc00_g19240, Cc02_g13410, Cc01_g14940, Cc02_g24860, Cc10_g01870, Cc01_g14160, Cc09_g00600
